Organism: Corynebacterium endometrii. Proteins placed by automatic annotation (unreviewed entries).

Sub-pathway: glycine from L-serine
Step 1 of 1: glycine hydroxymethyltransferase (EC 2.1.2.1). Genes: glyA1 (CENDO_04145, A0A4P7QFE9)
  (6R)-5,10-methylene-5,6,7,8-tetrahydrofolate + glycine + H2O = (6S)-5,6,7,8-tetrahydrofolate + L-serine [RHEA:15481]

Pathway: glycine biosynthesis (amino-acid biosynthesis) in Corynebacterium endometrii.
